Glycine biosynthesis in Hymenobacter psychrophilus

Class: Amino-acid biosynthesis. Proteins placed by automatic annotation (unreviewed entries).

Sub-pathway: glycine from L-serine
Step 1 of 1: glycine hydroxymethyltransferase (EC 2.1.2.1). Genes: glyA (SAMN04488069_10829, A0A1H3JEY2)
  (6R)-5,10-methylene-5,6,7,8-tetrahydrofolate + glycine + H2O = (6S)-5,6,7,8-tetrahydrofolate + L-serine [RHEA:15481]
